# Cell wall organisation > cell wall proteins > hydroxyproline-rich glycoprotein activities > arabinogalactan-protein activities > arabinogalactan protein glycosylation

Organism: Magnolia biondii
Source: MapMan bin assignment (PLAZA 5.0)

Cell wall organisation > cell wall proteins > hydroxyproline-rich glycoprotein activities > arabinogalactan-protein activities > arabinogalactan protein glycosylation > hydroxyproline O-galactosyltransferase (GALT) (3):
- MBI04_g18045_MAGBIO
- MBI02_g26595_MAGBIO
- MBI18_g11216_MAGBIO

Cell wall organisation > cell wall proteins > hydroxyproline-rich glycoprotein activities > arabinogalactan-protein activities > arabinogalactan protein glycosylation > hydroxyproline-O-galactosyltransferase (HPGT) (2):
MBI14_g41409_MAGBIO, MBI06_g04287_MAGBIO

Identifier: 21.4.1.1.5
Parent bin: Cell wall organisation > cell wall proteins > hydroxyproline-rich glycoprotein activities > arabinogalactan-protein activities
Child terms with annotated genes: Cell wall organisation > cell wall proteins > hydroxyproline-rich glycoprotein activities > arabinogalactan-protein activities > arabinogalactan protein glycosylation > hydroxyproline O-galactosyltransferase (GALT) (3); Cell wall organisation > cell wall proteins > hydroxyproline-rich glycoprotein activities > arabinogalactan-protein activities > arabinogalactan protein glycosylation > hydroxyproline-O-galactosyltransferase (HPGT) (2)
